One subsystem of KBase model GCF_000224475.1, a genome-scale metabolic model of halophilic archaeon DL31: 40 reactions and 30 genes.
The model file names no subsystems; reactions are grouped by the subsystem or pathway that their identifiers have in BiGG, VMH, KEGG or MetaCyc, so a group may be only a fragment of its pathway.

1. ATP:AMP phosphotransferase, EC 2.7.4.3
   ATP + AMP + H+ ⇌ 2 ADP  (cytosol)
   Genes: HALAR_RS14230
   KEGG R00127

2. 1-(5-Phospho-D-ribosyl)-5-amino-4-imidazolecarboxylate carboxy-lyase, EC 4.1.1.21
   H+ + 5'-Phosphoribosyl-4-carboxy-5-aminoimidazole → CO2 + AIR  (cytosol)
   Genes: (HALAR_RS03075 and HALAR_RS03080) or HALAR_RS03080 or HALAR_RS03075
   KEGG R04209

3. 2-(Formamido)-N1-(5-phosphoribosyl)acetamidine cyclo-ligase (ADP-forming), EC 6.3.3.1
   ATP + 5'-Phosphoribosylformylglycinamidine ⇌ ADP + Phosphate + H+ + AIR  (cytosol)
   Genes: HALAR_RS03690
   KEGG R04208

4. 2'-Deoxyguanosine 5'-monophosphate phosphohydrolase, EC 3.1.3.5
   H2O + dGMP → Phosphate + Deoxyguanosine  (cytosol)
   Genes: HALAR_RS07050
   KEGG R01968

5. rxn04457
   5-Hydroxy-2-oxo-4-ureido-2,5-dihydro-1H-imidazole-5-carboxylate → CO2 + (R)-Allantoin  (cytosol)
   KEGG R06605

6. 5-phosphoribosylamine:diphosphate phospho-alpha-D-ribosyltransferase (glutamate-amidating), EC 2.4.2.14
   H2O + L-Glutamine + PRPP → PPi + L-Glutamate + H+ + 5-Phosphoribosylamine  (cytosol)
   Genes: HALAR_RS05425
   KEGG R01072

7. 5-Phospho-D-ribosylamine:glycine ligase (ADP-forming), EC 6.3.4.13
   ATP + Glycine + 5-Phosphoribosylamine → ADP + Phosphate + H+ + GAR  (cytosol)
   Genes: HALAR_RS13745 and HALAR_RS13090 and HALAR_RS02805
   KEGG R04144

8. 10-Formyltetrahydrofolate:5'-phosphoribosylglycinamide formyltransferase, EC 2.1.2.2
   10-Formyltetrahydrofolate + GAR → H+ + Tetrahydrofolate + N-Formyl-GAR  (cytosol)
   KEGG R04325

9. 10-Formyltetrahydrofolate:5'-phosphoribosyl-5-amino-4-imidazolecarboxamide formyltransferase, EC 2.1.2.3
   10-Formyltetrahydrofolate + AICAR ⇌ Tetrahydrofolate + FAICAR  (cytosol)
   Genes: HALAR_RS00445
   KEGG R04560

10. IMP 1,2-hydrolase (decyclizing), EC 2.1.2.3, 3.5.4.10
   H2O + IMP ⇌ FAICAR  (cytosol)
   Genes: HALAR_RS00445 or HALAR_RS12440
   KEGG R01127

11. 5'-Phosphoribosylformylglycinamide:L-glutamine amido-ligase (ADP-forming), EC 6.3.5.3
   H2O + ATP + L-Glutamine + N-Formyl-GAR → ADP + Phosphate + L-Glutamate + H+ + 5'-Phosphoribosylformylglycinamidine  (cytosol)
   Genes: HALAR_RS07285 and HALAR_RS07290 and HALAR_RS13570
   KEGG R04463

12. ATP:GDP phosphotransferase, EC 2.7.4.6
   ATP + GDP ⇌ ADP + GTP  (cytosol)
   Genes: HALAR_RS06985
   KEGG R00330

13. Adenosine 5'-monophosphate phosphohydrolase, EC 3.1.3.5
   H2O + AMP → Phosphate + Adenosine  (cytosol)
   Genes: HALAR_RS07050
   KEGG R00183

14. Adenosine ribohydrolase, EC 3.2.2.1, 3.2.2.7, 3.2.2.8
   H2O + Adenosine ⇌ D-Ribose + Adenine  (cytosol)
   Genes: HALAR_RS06760 and HALAR_RS06750
   KEGG R01245

15. Xanthosine ribohydrolase, EC 3.2.2.1, 3.2.2.8
   H2O + Xanthosine ⇌ D-Ribose + XAN  (cytosol)
   Genes: HALAR_RS06760 and HALAR_RS06750
   KEGG R02143

16. Inosine ribohydrolase, EC 3.2.2.1, 3.2.2.2, 3.2.2.8
   H2O + Inosine ⇌ D-Ribose + HYXN  (cytosol)
   Genes: HALAR_RS06760 and HALAR_RS06750
   KEGG R01770

17. Guanosine ribohydrolase, EC 3.2.2.1, 3.2.2.8
   H2O + Guanosine ⇌ D-Ribose + Guanine  (cytosol)
   Genes: HALAR_RS06760 and HALAR_RS06750
   KEGG R01677

18. GMP:diphosphate 5-phospho-alpha-D-ribosyltransferase, EC 2.4.2.22, 2.4.2.7, 2.4.2.8
   PRPP + Guanine → PPi + H+ + GMP  (cytosol)
   Genes: HALAR_RS12275
   KEGG R01229

19. Guanosine 5'-monophosphate phosphohydrolase, EC 3.1.3.5
   H2O + GMP → Phosphate + Guanosine  (cytosol)
   Genes: HALAR_RS07050
   KEGG R01227

20. ATP:GMP phosphotransferase, EC 2.7.4.8
   ATP + H+ + GMP → ADP + GDP  (cytosol)
   KEGG R00332

21. XMP:pyrophosphate phosphoribosyltransferase, EC 2.4.2.22, 2.4.2.8
   PRPP + XAN → PPi + H+ + XMP  (cytosol)
   Genes: HALAR_RS12275
   KEGG R02142

22. Xanthosine 5'-phosphate phosphohydrolase, EC 3.1.3.5
   H2O + XMP → Phosphate + Xanthosine  (cytosol)
   Genes: HALAR_RS07050
   KEGG R02719

23. IMP:NAD+ oxidoreductase, EC 1.1.1.205
   H2O + NAD + IMP ⇌ NADH + H+ + XMP  (cytosol)
   Genes: HALAR_RS03660
   KEGG R01130

24. Xanthosine-5'-phosphate:L-glutamine amido-ligase (AMP-forming), EC 6.3.5.2
   H2O + ATP + L-Glutamine + XMP → PPi + AMP + L-Glutamate + 3 H+ + GMP  (cytosol)
   KEGG R01231

25. AMP:diphosphate phospho-D-ribosyltransferase, EC 2.4.2.7, 2.4.2.8
   PRPP + Adenine → PPi + AMP + H+  (cytosol)
   Genes: HALAR_RS08075
   KEGG R00190

26. IMP:L-aspartate ligase (GDP-forming), EC 6.3.4.4
   GTP + L-Aspartate + IMP → Phosphate + GDP + 2 H+ + Adenylosuccinate  (cytosol)
   Genes: HALAR_RS08645 and HALAR_RS08650
   KEGG R01135

27. N6-(1,2-dicarboxyethyl)AMP AMP-lyase (fumarate-forming), EC 4.3.2.2
   Adenylosuccinate ⇌ AMP + Fumarate  (cytosol)
   Genes: HALAR_RS00450
   KEGG R01083

28. 1-(5'-Phosphoribosyl)-5-amino-4-(N-succinocarboxamide)-imidazole AMP-lyase, EC 4.3.2.2
   SAICAR ⇌ H+ + Fumarate + AICAR  (cytosol)
   Genes: HALAR_RS00450
   KEGG R04559

29. Inosine 5'-monophosphate phosphohydrolase, EC 3.1.3.5, 3.1.3.99
   H2O + IMP → Phosphate + Inosine  (cytosol)
   Genes: HALAR_RS07050
   KEGG R01126

30. 1-(5-Phosphoribosyl)-5-amino-4-carboxyimidazole:L-aspartate ligase (ADP-forming), EC 6.3.2.6
   ATP + L-Aspartate + 5'-Phosphoribosyl-4-carboxy-5-aminoimidazole → ADP + Phosphate + H+ + SAICAR  (cytosol)
   Genes: HALAR_RS07280
   KEGG R04591

31. ATP:IDP phosphotransferase, EC 2.7.4.6
   ATP + IDP ⇌ ADP + ITP  (cytosol)
   Genes: HALAR_RS06985
   KEGG R00722

32. ADPribose ribophosphohydrolase, EC 3.6.1.-, 3.6.1.13, 3.6.1.21
   H2O + ADPribose → AMP + 2 H+ + ribose-5-phosphate  (cytosol)
   Genes: HALAR_RS06160 and HALAR_RS05720
   KEGG R01054_C00117xC03736

33. 2'-Deoxyadenosine 5'-diphosphate:oxidized-thioredoxin 2'-oxidoreductase, EC 1.17.4.1
   ADP + trdrd → H2O + dADP + trdox  (cytosol)
   Genes: HALAR_RS12455 or HALAR_RS12450
   KEGG R02017

34. ATP:dAMP phosphotransferase, EC 2.7.4.11, 2.7.4.3
   ATP + H+ + dAMP ⇌ ADP + dADP  (cytosol)
   Genes: HALAR_RS14230
   KEGG R01547

35. ATP:dADP phosphotransferase, EC 2.7.4.6
   ATP + dADP ⇌ ADP + dATP  (cytosol)
   Genes: HALAR_RS06985
   KEGG R01137

36. ATP:sulfate adenylyltransferase, EC 2.7.7.4
   ATP + Sulfate ⇌ PPi + APS  (cytosol)
   Genes: HALAR_RS00360
   KEGG R00529

37. ATP diphosphate-lyase (cyclizing; 3',5'-cyclic-AMP-forming), EC 4.6.1.1
   ATP → PPi + H+ + cAMP  (cytosol)
   Genes: HALAR_RS13700 or HALAR_RS13700
   KEGG R00089

38. 2'-Deoxyadenosine 5'-monophosphate phosphohydrolase, EC 3.1.3.5
   H2O + dAMP → Phosphate + Deoxyadenosine  (cytosol)
   Genes: HALAR_RS07050
   KEGG R02088

39. 2'-Deoxyguanosine 5'-diphosphate:oxidized-thioredoxin 2'-oxidoreductase, EC 1.17.4.1
   GDP + trdrd → H2O + dGDP + trdox  (cytosol)
   Genes: HALAR_RS12455 or HALAR_RS12450
   KEGG R02019

40. ATP:dGDP phosphotransferase, EC 2.7.4.6
   ATP + dGDP ⇌ ADP + dGTP  (cytosol)
   Genes: HALAR_RS06985
   KEGG R01857

Genes: HALAR_RS00450, HALAR_RS14230, HALAR_RS07050, HALAR_RS03075, HALAR_RS03080, HALAR_RS06760, HALAR_RS06750, HALAR_RS08075, HALAR_RS05425, HALAR_RS06985, HALAR_RS08645, HALAR_RS08650, HALAR_RS12275, HALAR_RS07280, HALAR_RS00445, HALAR_RS12440, HALAR_RS06160, HALAR_RS05720, HALAR_RS13745, HALAR_RS13090, HALAR_RS02805, HALAR_RS12455, HALAR_RS12450, HALAR_RS00360, HALAR_RS13700, HALAR_RS03690, HALAR_RS03660, HALAR_RS07285, HALAR_RS07290, HALAR_RS13570

Subsystem: Purine metabolism